MapMan bin: External stimuli response > toxic compounds > arsenic > vacuolar sequestration
Species: Cucumis sativus
Database: MapMan bin assignment (MapMan store resource 536)
Identifier: 26.7.2.4
Parent bin: External stimuli response > toxic compounds > arsenic
Child terms with annotated genes: External stimuli response > toxic compounds > arsenic > vacuolar sequestration > glutathione S-conjugate transporter (3)

External stimuli response > toxic compounds > arsenic > vacuolar sequestration > glutathione S-conjugate transporter (3):
csav3_6g003650, csav3_6g052240, csav3_6g052230
